# External stimuli response > toxic compounds > arsenic > glutathione-mediated detoxification > class lambda glutathione S-transferase

Organism: Solanum lycopersicum
Source: MapMan bin assignment (PLAZA 5.0)

Genes assigned to this bin (6):
- LOC101256467 (glutathione S-transferase L1-like)
- LOC101256964 (protein IN2-1 homolog B)
- LOC101258631 (glutathione S-transferase L1-like)
- Solyc12g044530.3
- LOC101253845 (glutathione S-transferase L3)
- LOC101262552 (glutathione S-transferase L3)

Identifier: 26.7.2.3.2
Parent bin: External stimuli response > toxic compounds > arsenic > glutathione-mediated detoxification
